EMBL GEMs Desulfurispora thermophila DSM 16022: genome-scale metabolic model of Desulfurispora thermophila DSM 16022
Built automatically with CarveMe from the RefSeq genome (Machado et al. 2018, PMID 30192979).

The model has 1324 reactions, 995 metabolites and 634 genes. Metabolites by compartment: cytosol 731, periplasm 135, extracellular space 129.
The model file names no subsystems; reactions are grouped by the subsystem or pathway that their identifiers have in BiGG, VMH, KEGG or MetaCyc, so a group may be only a fragment of its pathway.

Subsystems (reactions, genes):
- Exchange and demand reactions: 134, 0
- Glycerophospholipid metabolism: 112, 14
- Cofactor and Prosthetic Group Biosynthesis: 105, 83
- Cell Envelope Biosynthesis: 104, 41
- Nucleotide Salvage Pathway: 83, 36
- Transport, Outer Membrane Porin: 68, 2
- Transport, Inner Membrane: 66, 27
- Alternate Carbon Metabolism: 61, 59
- Membrane Lipid Metabolism: 53, 23
- Transport: 47, 47
- Arginine and proline metabolism: 30, 25
- Transport, extracellular: 26, 16
- Purine and Pyrimidine Biosynthesis: 23, 24
- Tyrosine, Tryptophan, and Phenylalanine Metabolism: 23, 36
- Reactions with no subsystem: 21, 21
- Inorganic Ion Transport and Metabolism: 18, 11
- Valine, leucine, and isoleucine metabolism: 17, 16
- Glycolysis / Gluconeogenesis: 15, 22
- Murein Recycling: 14, 8
- Histidine metabolism: 14, 12
- Vitamins and Cofactor Biosynthesis: 12, 9
- Folate Metabolism: 12, 9
- Cysteine Metabolism: 11, 12
- Threonine and Lysine Metabolism: 11, 12
- Murein Biosynthesis: 11, 4
- Pyruvate metabolism: 10, 15
- Oxidative Phosphorylation: 10, 9
- Amino acids and related molecules: 10, 8
- Energy Metabolism: 10, 16
- Methionine Metabolism: 9, 8
- Central Metabolism: 9, 11
- Transport, Outer Membrane: 8, 2
- Pentose phosphate pathway: 8, 8
- Glycine and Serine Metabolism: 7, 5
- Alanine and Aspartate Metabolism: 7, 11
- Lipids: 6, 6
- Amino Acid Metabolism: 6, 7
- Lysine metabolism: 6, 3
- Citric Acid Cycle: 5, 9
- NAD Metabolism: 5, 3
- Aromatic Compounds Degradation, B Ketoadipate pathway: 4, 1
- Nucleotide Metabolism: 4, 4
- Wood Ljungadhl Pathway: 4, 13
- Valine, leucine and isoleucine degradation: 4, 5
- Putative Transporters: 4, 2
- Glutamate metabolism: 4, 9
- Lipopolysaccharide Biosynthesis / Recycling: 4, 0
- Butanoate metabolism: 3, 4
- Fatty Acid Degradation: 3, 7
- Riboflavin metabolism: 3, 3
- Lysine biosynthesis: 3, 1
- Methylglyoxal Metabolism: 3, 3
- Glycine, serine and threonine metabolism: 3, 4
- Purine metabolism: 3, 1
- Pyrimidine metabolism: 3, 3
- Folate biosynthesis: 3, 2
- Fatty acid activation: 3, 3
- Fructose and mannose metabolism: 3, 4
- Glycine, serine, alanine, and threonine metabolism: 3, 3
- Anaplerotic Reactions: 3, 3
- Nitrogen metabolism: 3, 1
- Propanoate metabolism: 2, 4
- Nucleotides: 2, 2
- Tryptophan metabolism: 2, 3
- TCA cycle: 2, 6
- Galactose metabolism: 2, 0
- Glyoxylate and dicarboxylate metabolism: 2, 2
- Biomass and maintenance functions: 2, 3
- Fatty Acid Metabolism: 2, 0
- Benzoate degradation: 1, 3
- Aminosugars metabolism: 1, 1
- Alternate Carbon, Butanediol Metabolism: 1, 3
- Thiamine metabolism: 1, 0
- Glycerolipid metabolism: 1, 1
- Ubiquinone Biosynthesis: 1, 1
- Alternate Carbon and Nitrogen source, Amines and Polyamines Metabolism: 1, 0
- Other Amino Acid Metabolism: 1, 1
- Other function: 1, 1
- Methane metabolism: 1, 2
- One carbon pool by folate: 1, 1
- Calvin cycle/Pentose phosphate pathway: 1, 0
- Tyrosine metabolism: 1, 1
- Terpenoid backbone biosynthesis: 1, 1
- Citrate cycle (TCA cycle): 1, 1
- Anaplerotic Pathway: 1, 3
- Respiratory chain: 1, 0
- Nicotinate and nicotinamide metabolism: 1, 1
- Other: 1, 0
- Membrane bioenergetics: 1, 2
- Aromatic Acid Breakdown: 1, 1
- Nucleotides and nucleic acids: 1, 1
- Redox Metabolism: 1, 0
- Raffinose Metabolism: 1, 1
- Alternate Carbon source: 1, 1
- Secondary transporters: 1, 0
- Alanine, aspartate and glutamate metabolism: 1, 1
- SUC transport: 1, 0
- Lipopolysaccharide biosynthesis: 1, 1
- ATP-driven transport: 1, 5
- Aminosugar metabolism: 1, 1

Biomass reaction Biomass reaction: 0.000215957 10-Formyltetrahydrofolate + 0.497466 L-Alanine + 0.000215957 S-Adenosyl-L-methionine + 0.286451 L-Arginine + 0.233442 L-Asparagine + 0.233442 L-Aspartate + 52.4155 ATP + 0.00504062 Calcium + 0.00504062 Chloride + 0.000557809 Coenzyme A + 9.68419e-05 Co2+ + 0.129292 CTP + 0.000686609 Cu2+ + 0.0886878 L-Cysteine + 0.0253397 DATP + 0.0261638 DCTP + 0.0261638 DGTP + 0.0253397 DTTP + 0.000215957 Flavin adenine dinucleotide oxidized + 0.00650293 Fe2+ + 0.00756142 Fe3+ + 0.254849 L-Glutamine + 0.254849 L-Glutamate + 0.59329 Glycine + 0.208303 GTP + 47.0666 H2O + 0.0917461 L-Histidine + 0.281354 L-Isoleucine + 0.189029 Potassium + 0.436303 L-Leucine + 0.332324 L-Lysine + 0.148832 L-Methionine + 0.00840103 Magnesium + 0.000215957 5,10-Methylenetetrahydrofolate + 0.000669178 Mn2+ + 9.68419e-05 Menaquinol 8 + 0.00177318 Nicotinamide adenine dinucleotide + 0.000432883 Nicotinamide adenine dinucleotide phosphate + 0.179414 L-Phenylalanine + 0.214074 L-Proline + 0.000215957 Pyridoxal 5'-phosphate + 0.000215957 Riboflavin + 0.208977 L-Serine + 0.004201 Sulfate + 0.000215957 5,6,7,8-Tetrahydrofolate + 0.000215957 Thiamine diphosphate + 0.245675 L-Threonine + 0.0550478 L-Tryptophan + 0.133541 L-Tyrosine + 0.0968419 Undecaprenyl-diphospho-N-acetylmuramoyl-(N-acetylglucosamine)-L-ala-D-glu-meso-2,6-diaminopimeloyl-D-ala-D-ala + 0.139553 UTP + 0.409798 L-Valine + 0.000330231 Zinc => 52.2462 ADP + 52.2462 H+ + 52.242 Phosphate + 0.749462 Diphosphate